One subsystem of EMBL GEMs Nitrospira japonica, a genome-scale metabolic model of Nitrospira japonica: 4 reactions and 5 genes.
The model file names no subsystems; reactions are grouped by the subsystem or pathway that their identifiers have in BiGG, VMH, KEGG or MetaCyc, so a group may be only a fragment of its pathway.

1. Methylglyoxal synthase, EC 4.2.3.3
   Dihydroxyacetone phosphate => Methylglyoxal + Phosphate  (cytosol)
   Genes: none (spontaneous)

2. Aldose reductase (methylglyoxal), EC 1.1.1.-
   H+ + Methylglyoxal + NADPH => Acetol + NADP+  (cytosol)
   Genes: WP_080887721.1

3. Lactoylglutathione lyase, EC 4.4.1.5
   Reduced glutathione + Methylglyoxal => (R)-S-Lactoylglutathione  (cytosol)
   Genes: WP_080886265.1 or WP_080888022.1

4. Hydroxyacylglutathione hydrolase, EC 3.1.2.6
   H2O + (R)-S-Lactoylglutathione => Reduced glutathione + H+ + D-Lactate  (cytosol)
   Genes: WP_080885661.1 or WP_080888063.1

Genes: WP_080887721.1, WP_080885661.1, WP_080888063.1, WP_080886265.1, WP_080888022.1

Subsystem: Methylglyoxal Metabolism